Pathway: Benzoate degradation - Azospirillum oryzae
KEGG pathway aoz00362
Organism: Azospirillum oryzae (Prokaryotes > Bacteria > Alphaproteobacteria > Azospirillum)
The steps and any description are KEGG's general ones. This genome's genes are matched to them by orthology.
Class: Metabolism > Xenobiotics biodegradation and metabolism

[Reactions]
* 2-Oxo-2,3-dihydrofuran-5-acetate => 3-Oxoadipate. 2-Oxo-2,3-dihydrofuran-5-acetate + H2O <=> 3-Oxoadipate (R02991, EC 3.1.1.24). Catalysed by 3-oxoadipate enol-lactonase: pcaD (HUE56_05655).
* Cyclohexane-1-carboxylate => trans-4-Hydroxycyclohexanecarboxylate. Cyclohexane-1-carboxylate + 2 Reduced ferredoxin + Oxygen + 2 H+ <=> trans-4-Hydroxycyclohexanecarboxylate + 2 Oxidized ferredoxin + H2O (R13327, EC 1.14.15.40). Catalysed by ferredoxin, 2Fe-2S: HUE56_14350.
* 2-Hydroxy-2,4-pentadienoate => 4-Hydroxy-2-oxopentanoate. 2-Hydroxy-2,4-pentadienoate + H2O <=> 4-Hydroxy-2-oxopentanoate (R02601, EC 4.2.1.80). Catalysed by 2-keto-4-pentenoate hydratase: HUE56_23380, HUE56_24145.
* 2-Hydroxymuconate <=> gamma-Oxalocrotonate (R03966, EC 5.3.2.6). Catalysed by 4-oxalocrotonate tautomerase: HUE56_16990.
* Benzene-1,2,4-triol => 3-Hydroxy-cis,cis-muconate. Benzene-1,2,4-triol + Oxygen <=> 3-Hydroxy-cis,cis-muconate (R04061, EC 1.13.11.37). Catalysed by hydroxyquinol 1,2-dioxygenase: HUE56_29125.
* 2-Maleylacetate => 3-Oxoadipate. 3-Oxoadipate + NAD+ <=> 2-Maleylacetate + NADH + H+ (R02988, EC 1.3.1.32). Catalysed by maleylacetate reductase: HUE56_29085.
* 3-Oxoadipate => 3-Oxoadipyl-CoA. Succinyl-CoA + 3-Oxoadipate <=> Succinate + 3-Oxoadipyl-CoA (R02990, EC 2.8.3.6). Catalysed by 3-oxoadipate CoA-transferase, alpha subunit: HUE56_29165; 3-oxoadipate CoA-transferase, beta subunit: HUE56_29170.
* 3-Oxoadipyl-CoA => Succinyl-CoA + Acetyl-CoA. Succinyl-CoA + Acetyl-CoA <=> CoA + 3-Oxoadipyl-CoA (R00829, EC 2.3.1.16, 2.3.1.174). Catalysed by acetyl-CoA acyltransferase: HUE56_01240; 3-oxoadipyl-CoA thiolase: pcaF (HUE56_04040), pcaF (HUE56_05650), pcaF (HUE56_29175).
* 2-Maleylacetate => 3-Oxoadipate. 3-Oxoadipate + NADP+ <=> 2-Maleylacetate + NADPH + H+ (R02989, EC 1.3.1.32). Catalysed by maleylacetate reductase: HUE56_29085.
* 3,4-Dihydroxybenzoate => 3-Carboxy-cis,cis-muconate. 3,4-Dihydroxybenzoate + Oxygen <=> 3-Carboxy-cis,cis-muconate (R01631, EC 1.13.11.3). Catalysed by protocatechuate 3,4-dioxygenase, alpha subunit: pcaG (HUE56_05675); protocatechuate 3,4-dioxygenase, beta subunit: pcaH (HUE56_05670).
* 3-Carboxy-cis,cis-muconate => 2-Carboxy-2,5-dihydro-5-oxofuran-2-acetate. 2-Carboxy-2,5-dihydro-5-oxofuran-2-acetate <=> 3-Carboxy-cis,cis-muconate (R03307, EC 5.5.1.2). Catalysed by 3-carboxy-cis,cis-muconate cycloisomerase: HUE56_05665.
* 2-Carboxy-2,5-dihydro-5-oxofuran-2-acetate <=> 2-Oxo-2,3-dihydrofuran-5-acetate. 2-Carboxy-2,5-dihydro-5-oxofuran-2-acetate <=> 2-Oxo-2,3-dihydrofuran-5-acetate + CO2 (R03470, EC 4.1.1.44). Catalysed by 4-carboxymuconolactone decarboxylase: pcaC (HUE56_05660), HUE56_08235.
* 4-Hydroxybenzoate <=> 3,4-Dihydroxybenzoate. 4-Hydroxybenzoate + Oxygen + NADPH + H+ <=> 3,4-Dihydroxybenzoate + NADP+ + H2O (R01298, EC 1.14.13.2). Catalysed by p-hydroxybenzoate 3-monooxygenase: pobA (HUE56_05005).
* 4-Hydroxybenzoyl-CoA => 4-Hydroxybenzoate. 4-Hydroxybenzoyl-CoA + H2O <=> 4-Hydroxybenzoate + CoA (R01301, EC 3.1.2.23). Catalysed by 4-hydroxybenzoyl-CoA thioesterase: HUE56_05985.
* 3-Hydroxypimeloyl-CoA => 3-Oxopimeloyl-CoA. 3-Hydroxypimeloyl-CoA + NAD+ <=> 3-Oxopimeloyl-CoA + NADH + H+ (R05305, EC 1.1.1.35). Catalysed by 3-hydroxyacyl-CoA dehydrogenase: HUE56_28305, HUE56_01235.
* 3-Oxopimeloyl-CoA => Glutaryl-CoA. 3-Oxopimeloyl-CoA + CoA <=> Glutaryl-CoA + Acetyl-CoA (R05586, EC 2.3.1.16). Catalysed by acetyl-CoA acyltransferase: HUE56_01240.
* Glutaryl-CoA => Crotonoyl-CoA. Glutaryl-CoA + Electron-transferring flavoprotein <=> Crotonoyl-CoA + Reduced electron-transferring flavoprotein + CO2 (R02488, EC 1.3.8.6). Catalysed by glutaryl-CoA dehydrogenase: HUE56_06805.
* Crotonoyl-CoA => (S)-3-Hydroxybutanoyl-CoA. (S)-3-Hydroxybutanoyl-CoA <=> Crotonoyl-CoA + H2O (R03026, EC 4.2.1.17). Catalysed by enoyl-CoA hydratase: HUE56_09420.
* (S)-3-Hydroxybutanoyl-CoA => Acetoacetyl-CoA. (S)-3-Hydroxybutanoyl-CoA + NADP+ <=> Acetoacetyl-CoA + NADPH + H+ (R01976, EC 1.1.1.157). Catalysed by 3-hydroxybutyryl-CoA dehydrogenase: HUE56_23070, HUE56_23960, paaC (HUE56_04050), HUE56_08785.
* Acetoacetyl-CoA => Acetyl-CoA. 2 Acetyl-CoA <=> CoA + Acetoacetyl-CoA (R00238, EC 2.3.1.16, 2.3.1.9). Catalysed by acetyl-CoA C-acetyltransferase: HUE56_26860, HUE56_28340, HUE56_02380, HUE56_03245, HUE56_08355, HUE56_13075; acetyl-CoA acyltransferase: HUE56_01240.
* 3-Hydroxybenzoate => 2,5-Dihydroxybenzoate. 3-Hydroxybenzoate + Oxygen + NADH + H+ <=> 2,5-Dihydroxybenzoate + NAD+ + H2O (R02589, EC 1.14.13.24). Catalysed by 3-hydroxybenzoate 6-monooxygenase: HUE56_08620.

[Compounds on the reference map, across all species]
Pyruvate; Acetyl-CoA; Oxaloacetate; Acetaldehyde; Catechol; Succinyl-CoA; Phenol; 4-Hydroxybenzoate; Benzoate; 2,3-Dihydroxybenzoate; 3,4-Dihydroxybenzoate; Acetoacetyl-CoA; Benzoyl-CoA; Glutaryl-CoA; Hydroquinone; 3-Hydroxybenzoate; 2-Hydroxy-2,4-pentadienoate; 2,5-Dihydroxybenzoate; 2-Hydroxymuconate semialdehyde; 3-Oxoadipate; Crotonoyl-CoA; Pimeloyl-CoA; (S)-3-Hydroxybutanoyl-CoA; 3-Carboxy-cis,cis-muconate; 2-Carboxy-2,5-dihydro-5-oxofuran-2-acetate; Benzene; Resorcinol; 2-Maleylacetate; 3-Oxoadipyl-CoA; Glutaconyl-1-CoA; cis,cis-Muconate; 2-Hydroxymuconate; 4-Methoxybenzoate; Benzene-1,2,4-triol; 4-Hydroxybenzoyl-CoA; gamma-Oxalocrotonate; 2-Oxo-2,3-dihydrofuran-5-acetate; 4-Hydroxy-2-oxopentanoate; 2-Pyrone-4,6-dicarboxylate; 3-Hydroxy-cis,cis-muconate; 4-Oxocyclohexanecarboxylate; cis-1,2-Dihydrobenzene-1,2-diol; 4-Carboxy-4-hydroxy-2-oxoadipate; (1E,3E)-4-Hydroxybuta-1,3-diene-1,2,4-tricarboxylate; trans-4-Hydroxycyclohexanecarboxylate; (1E)-4-Oxobut-1-ene-1,2,4-tricarboxylate; 3-Carboxy-2-hydroxymuconate semialdehyde; 4-Carboxy-2-hydroxymuconate semialdehyde; 3-Carboxy-2,5-dihydro-5-oxofuran-2-acetate; 2-Hydroxy-2-hydropyrone-4,6-dicarboxylate; Parapyruvate; 4-Methylene-2-oxoglutarate; (1R,6S)-1,6-Dihydroxycyclohexa-2,4-diene-1-carboxylate; Cyclohexa-1,5-diene-1-carbonyl-CoA; 2-Aminobenzenesulfonate; 3-Sulfocatechol; 3-Hydroxypimeloyl-CoA; 3-Oxopimeloyl-CoA; 6-Carboxyhex-2-enoyl-CoA; 6-Hydroxycyclohex-1-ene-1-carbonyl-CoA; Cyclohexa-2,5-diene-1-carbonyl-CoA; Cyclohexa-1,4-diene-1-carbonyl-CoA; Cyclohex-1-ene-1-carbonyl-CoA; 2-Hydroxycyclohexane-1-carbonyl-CoA; 2-Oxocyclohexane-1-carbonyl-CoA; 6-Oxocyclohex-1-ene-1-carbonyl-CoA; Cyclohexane-1-carboxylate; Cyclohexane-1-carbonyl-CoA; 5-Carboxy-2-pentenoyl-CoA; (S)-5-Oxo-2,5-dihydrofuran-2-acetate; 3,4-Didehydroadipyl-CoA; 3,4-Didehydroadipyl-CoA semialdehyde; 2,3-Epoxy-2,3-dihydrobenzoyl-CoA; 2,6-Dihydroxybenzoate; cis-4-Hydroxycyclohexane-1-carboxylate; 4-Oxocyclohex-2-ene-1-carboxylate; 4-Oxocyclohex-2,5-dienecarboxylate

[Related pathways]
* Glycolysis / Gluconeogenesis; Citrate cycle (TCA cycle); Tyrosine metabolism; Phenylalanine metabolism; Chlorocyclohexane and chlorobenzene degradation; Aminobenzoate degradation; Folate biosynthesis
